XMP biosynthesis via salvage pathway in Vibrio chagasii

Class: Purine metabolism. Proteins placed by automatic annotation (unreviewed entries).

Sub-pathway: XMP from xanthine
Step 1 of 1: xanthine phosphoribosyltransferase (EC 2.4.2.22); hypoxanthine phosphoribosyltransferase (EC 2.4.2.8). Genes: gpt (BTO10_18575, A0A2S7VIL8)
  XMP + diphosphate = xanthine + 5-phospho-alpha-D-ribose 1-diphosphate [RHEA:10800]
  GMP + diphosphate = guanine + 5-phospho-alpha-D-ribose 1-diphosphate [RHEA:25424]
  IMP + diphosphate = hypoxanthine + 5-phospho-alpha-D-ribose 1-diphosphate [RHEA:17973]
